A KEGG organism pathway
Organism: Empedobacter falsenii (Prokaryotes > Bacteria > Bacteroidota > Empedobacter)
Derived from the reference map by orthology, which does not show that the pathway is active here.
Only part of this genome's gene assignments is listed here.

## Genes
- FH779_02015: undecaprenyl\/decaprenyl-phosphate alpha-N-acetylglucosaminyl 1-phosphate transferase [K02851; EC 2.7.8.33, 2.7.8.35]

This pathway is O-Antigen repeat unit biosynthesis - Empedobacter falsenii.
KEGG pathway efal00542
Class: Metabolism > Glycan biosynthesis and metabolism

O-antigen is a repetitive glycan polymer synthesized as the most variable part in the lipopolysaccharide (LPS) biosynthesis (map00541). Structural diversity of O-antigen repeat units results from genetic diversity as summarized here for completely sequenced Escherichia coli genomes, many of which are for pathogenic strains.
